Glycerol degradation via glycerol kinase pathway in Zosterops borbonicus

Class: Polyol metabolism. Proteins placed by automatic annotation (unreviewed entries).

Sub-pathway: sn-glycerol 3-phosphate from glycerol
Step 1 of 1: glycerol kinase (EC 2.7.1.30). Genes: HGM15179_011788 (A0A8K1LIV2)
  glycerol + ATP = sn-glycerol 3-phosphate + ADP + H(+) [RHEA:21644]

Not placed at a step:
Other members. Genes: HGM15179_001115 (A0A8K1GWA1)
